Pathway: beta-Alanine metabolism - Cyprinodon variegatus (sheepshead minnow)
KEGG pathway cvg00410
Organism: Cyprinodon variegatus (sheepshead minnow) (Eukaryotes > Animals > Fishes > other Teleostei)
Projected from a reference pathway through KEGG orthologs, so not all of it need apply to this organism.
Class: Metabolism > Metabolism of other amino acids

[Pyrimidine degradation, uracil => beta-alanine, thymine => 3-aminoisobutanoate (module M00046, complete in this genome)]
(1) Uracil <=> 5,6-Dihydrouracil. 5,6-Dihydrouracil + NADP+ <=> Uracil + NADPH + H+ (R00978, EC 1.3.1.2). Catalysed by dihydropyrimidine dehydrogenase (NADP+): dpydb (107088605).
(2) 5,6-Dihydrouracil <=> 3-Ureidopropionate. 5,6-Dihydrouracil + H2O <=> 3-Ureidopropionate (R02269, EC 3.5.2.2). Catalysed by dihydropyrimidinase: dpys (107095555).
(3) 3-Ureidopropionate <=> beta-Alanine. 3-Ureidopropionate + H2O <=> beta-Alanine + CO2 + Ammonia (R00905, EC 3.5.1.6). Catalysed by beta-ureidopropionase: upb1 (107098782).
(4) New starting compound: Thymine => (R)-5,6-Dihydrothymine. (R)-5,6-Dihydrothymine + NADP+ <=> Thymine + NADPH + H+ (R01415, EC 1.3.1.2). Catalysed by dihydropyrimidine dehydrogenase (NADP+): dpydb.
(5) (R)-5,6-Dihydrothymine => (R)-3-Ureidoisobutyrate. (R)-5,6-Dihydrothymine + H2O <=> (R)-3-Ureidoisobutyrate (R03055, EC 3.5.2.2). Catalysed by dihydropyrimidinase: dpys.
(6) (R)-3-Ureidoisobutyrate => (R)-3-Amino-2-methylpropanoate. (R)-3-Ureidoisobutyrate + H2O <=> (R)-3-Amino-2-methylpropanoate + CO2 + Ammonia (R04666, EC 3.5.1.6). Catalysed by beta-ureidopropionase: upb1.

[Malonate semialdehyde pathway, propanoyl-CoA => acetyl-CoA (module M00013, partly present)]
(1) Propanoyl-CoA <=> Propenoyl-CoA. Electron-transferring flavoprotein + Propanoyl-CoA <=> Reduced electron-transferring flavoprotein + Propenoyl-CoA (R04432, EC 1.3.8.1). Catalysed by butyryl-CoA dehydrogenase: acads (107101400). Alternatively: Propanoyl-CoA + Oxygen <=> Propenoyl-CoA + Hydrogen peroxide (R12356, EC 1.3.3.6). Catalysed by acyl-CoA oxidase: acox3 (107104334), acox1 (107100572).
(2) Propenoyl-CoA <=> 3-Hydroxypropionyl-CoA. 3-Hydroxypropionyl-CoA <=> Propenoyl-CoA + H2O (R03045, EC 4.2.1.17). Catalysed by enoyl-CoA hydratase: echs1 (107086575); enoyl-CoA hydratase / 3-hydroxyacyl-CoA dehydrogenase / 3,2-trans-enoyl-CoA isomerase: ehhadh (107087127); enoyl-CoA hydratase / long-chain 3-hydroxyacyl-CoA dehydrogenase: hadhab (107095825).
(3) 3-Hydroxypropionyl-CoA <=> 3-Hydroxypropanoate. 3-Hydroxypropanoate + CoA <=> 3-Hydroxypropionyl-CoA + H2O (R03158, EC 3.1.2.4). Catalysed by 3-hydroxyisobutyryl-CoA hydrolase: hibch (107086198).
(4) 3-Hydroxypropanoate <=> 3-Oxopropanoate. Reaction R01608. No gene is listed for this step.
(5) 3-Oxopropanoate => Acetyl-CoA. 3-Oxopropanoate + CoA + NAD+ <=> Acetyl-CoA + CO2 + NADH + H+ (R00705, EC 1.2.1.18, 1.2.1.27). Catalysed by malonate-semialdehyde dehydrogenase (acetylating) / methylmalonate-semialdehyde dehydrogenase: 107090866, aldh6a1 (107092369). Alternatively: 3-Oxopropanoate + CoA + NADP+ <=> Acetyl-CoA + CO2 + NADPH + H+ (R00706, EC 1.2.1.18). Catalysed by malonate-semialdehyde dehydrogenase (acetylating) / methylmalonate-semialdehyde dehydrogenase: 107090866, aldh6a1.

[Further reactions]
beta-Alanine <=> 3-Oxopropanoate. beta-Alanine + 2-Oxoglutarate <=> 3-Oxopropanoate + L-Glutamate (R00908, EC 2.6.1.19). Catalysed by 4-aminobutyrate aminotransferase / (S)-3-amino-2-methylpropionate transaminase: abat (107104031).
Carnosine => beta-Alanine + L-Histidine. Carnosine + H2O <=> beta-Alanine + L-Histidine (R01166, EC 3.4.13.18). Catalysed by cytosolic nonspecific dipeptidase: 107103163, 107103164.
L-Aspartate => beta-Alanine. L-Aspartate <=> beta-Alanine + CO2 (R00489, EC 4.1.1.11, 4.1.1.15). Catalysed by glutamate decarboxylase: gad1 (107093563), gad2 (107094815), 107086843; sulfinoalanine decarboxylase / aspartate 1-decarboxylase: gadl1 (107085835), csad (107091399).
Malonyl-CoA => Acetyl-CoA. Malonyl-CoA <=> Acetyl-CoA + CO2 (R00233, EC 4.1.1.9). Catalysed by malonyl-CoA decarboxylase: mlycd (107084287).
Spermine => Spermidine + 3-Aminopropanal. Spermine + Oxygen + H2O <=> Spermidine + 3-Aminopropanal + Hydrogen peroxide (R09076, EC 1.5.3.16). Catalysed by spermine oxidase: smox (107091141).
3-Aminopropanal => beta-Alanine. 3-Aminopropanal + NAD+ + H2O <=> beta-Alanine + NADH + H+ (R00904, EC 1.2.1.3, 1.2.1.5). Catalysed by aldehyde dehydrogenase (NAD+): aldh16a1 (107101242), aldh3a2b (107084159), aldh2 (107100562), 107091208, 107091209; aldehyde dehydrogenase (NAD(P)+): aldh3b4 (107097252), aldh3b1 (107104032); aldehyde dehydrogenase family 9 member A1: aldh9a1a.1 (107091527), aldh9a1b (107083604); aldehyde dehydrogenase family 7 member A1: aldh7a1 (107103171).
4-Aminobutyraldehyde => 4-Aminobutanoate. 4-Aminobutyraldehyde + NAD+ + H2O <=> 4-Aminobutanoate + NADH + H+ (R02549, EC 1.2.1.3). Catalysed by aldehyde dehydrogenase (NAD+): aldh16a1, aldh3a2b, aldh2, 107091208, 107091209; aldehyde dehydrogenase family 9 member A1: aldh9a1a.1, aldh9a1b; aldehyde dehydrogenase family 7 member A1: aldh7a1.
1,3-Diaminopropane => 3-Aminopropanal. 1,3-Diaminopropane + Oxygen + H2O <=> 3-Aminopropanal + Ammonia + Hydrogen peroxide (R03139, EC 1.4.3.21). Catalysed by primary-amine oxidase: aoc2 (107102239).

[Compounds on the reference map, across all species]
Acetyl-CoA; L-Aspartate; Malonyl-CoA; beta-Alanine; Propanoyl-CoA; Uracil; L-Histidine; 3-Oxopropanoate; Spermidine; 4-Aminobutanoate; Malonate; Carnosine; 5,6-Dihydrouracil; 4-Aminobutyraldehyde; Spermine; Propynoate; Pantothenate; Propenoyl-CoA; 1,3-Diaminopropane; 3-Hydroxypropanoate; N-Acetyl-beta-alanine; beta-Alanyl-N(pi)-methyl-L-histidine; beta-Alanyl-CoA; 3-Ureidopropionate; D-4'-Phosphopantothenate; Quinolinate; beta-Alanyl-L-arginine; beta-Alanyl-L-lysine; 3-Aminopropanal; 3-Hydroxypropionyl-CoA; beta-Nitropropanoate; 3-Aminopropiononitrile

[Modules complete in this genome]
Pyrimidine degradation, uracil => beta-alanine, thymine => 3-aminoisobutanoate (M00046)

[Related pathways]
Fatty acid biosynthesis; Pyrimidine metabolism; Alanine, aspartate and glutamate metabolism; Arginine and proline metabolism; Propanoate metabolism; Pantothenate and CoA biosynthesis
